L-threonine biosynthesis in Pseudomonas meliae

Class: Amino-acid biosynthesis. Proteins placed by automatic annotation (unreviewed entries).

Sub-pathway: L-threonine from L-aspartate
Step 1 of 5: aspartate kinase (EC 2.7.2.4). Genes: ALO64_00231 (A0A0P9UHZ6)
  L-aspartate + ATP = 4-phospho-L-aspartate + ADP [RHEA:23776]
Step 2 of 5: aspartate-semialdehyde dehydrogenase (EC 1.2.1.11). Genes: asd (ALO64_03848, A0A0P9V5C0)
  L-aspartate 4-semialdehyde + phosphate + NADP(+) = 4-phospho-L-aspartate + NADPH + H(+) [RHEA:24284]
Step 3 of 5: homoserine dehydrogenase (EC 1.1.1.3). Genes: ALO64_04950 (A0A0P9VAI4)
  L-homoserine + NAD(+) = L-aspartate 4-semialdehyde + NADH + H(+) [RHEA:15757]
Step 4 of 5: homoserine kinase (EC 2.7.1.39). Genes: thrB (ALO64_03439, A0A0P9ZB65)
  L-homoserine + ATP = O-phospho-L-homoserine + ADP + H(+) [RHEA:13985]
Step 5 of 5: threonine synthase (EC 4.2.3.1). Genes: ALO64_01457 (A0A0P9U0V7)
  O-phospho-L-homoserine + H2O = L-threonine + phosphate [RHEA:10840]
